# Vitamin B6 metabolism - Luteimonas sp. JM171
KEGG pathway luj00750
Organism: Luteimonas sp. JM171 (Prokaryotes > Bacteria > other Gammaproteobacteria > Luteimonas)
Derived from the reference map by orthology, which does not show that the pathway is active here.
Only part of this genome's gene assignments is listed here.
Class: Metabolism > Metabolism of cofactors and vitamins

Reactions
  Pyridoxal => Pyridoxal phosphate. ATP + Pyridoxal <=> ADP + Pyridoxal phosphate (R00174, EC 2.7.1.35). Catalysed by pyridoxine kinase: BGP89_06540.
  Pyridoxine => Pyridoxine phosphate. ATP + Pyridoxine <=> ADP + Pyridoxine phosphate (R01909, EC 2.7.1.35). Catalysed by pyridoxine kinase: BGP89_06540.
  Pyridoxamine => Pyridoxamine phosphate. ATP + Pyridoxamine <=> ADP + Pyridoxamine phosphate (R02493, EC 2.7.1.35). Catalysed by pyridoxine kinase: BGP89_06540.
